3-phosphoinositide biosynthesis

Organism: Musa balbisiana
Source: MbalbisianaCyc enzyme list, placed on PMN pathways by enzyme name (computationally predicted pathway/genome database)

Identifier: PWY-6352
Synonyms: phosphatidylinositol-3,4-bisphosphate biosynthesis; phosphatidylinositol 3-phosphate biosynthesis; phosphatidylinositol-3,4,5-triphosphate biosynthesis
Pathway class: Phospholipid Biosynthesis
Linked pathways: myo-inositol -> myo-inositol biosynthesis
Evidence in the reference record: computational

Summary (from the reference record of this pathway):
Phosphoinositides play a key role in signal transduction in the eukaryotic cell, transmitting signals from the cell surface to modulate intracellular processes. One well known phosphoinositide pathway produces the secondary messengers D-myo-inositol (1,4,5)-trisphosphate and diacylglycerol and is described in D-myo-inositol (1,4,5)-trisphosphate biosynthesis.

The 3-phosphoinositide pathway described here is another one of the major pathways of intracellular signal transduction. At the center of this pathway are the phosphatidylinositol 3-kinases (PI 3-kinases), enzymes that produce the monophosphate phosphatidylinositol 3-phosphate, the bisphosphate phosphatidylinositol 3,4-bisphosphate and the trisphosphate phosphatidylinositol 3,4,5-trisphosphate, all important compounds in signaling cascades that influences a wide variety of cellular functions.

The 3-phosphoinositide pathway has been implicated in growth factor-dependent mitogenesis, membrane ruffling and glucose uptake, cell proliferation, oncogenic transformation, cell survival, cell migration, and intracellular protein trafficking. [PMID 8086005]. Some of the products of the PI 3-kinases, namely phosphatidylinositol 3,4-bisphosphate and the trisphosphate phosphatidylinositol 3,4,5-trisphosphate, are almost absent in quiescent cells but are produced rapidly upon stimulation by a variety of factors, suggesting a likely function as second messengers. In addition, these compounds do not seem to be substrates for phospholipases C [PMID 2553693], and it has been proposed that they may act via the activation of certain protein kinases such as Akt/RAC/PKB and certain protein kinase C isoforms [PMID 8181054, 7798235].

The enzymes responsible for the generation of 3' phosphoinositides, phosphatidylinositol 3-kinases, have been assigned to three classes based on structural similarity, substrate specificity, and probable mechanism of activation [PMID 9247130].

Class I is composed of heterodimeric enzymes, each containing one catalytic subunit, encoded by PIK3CA, PIK3CB, PIK3CG or PIK3CD, and one regulatory subunit, encoded by PIK3R1, PIK3R2, PIK3R3, PIK3R5 or PIK3R6. Even though all class I enzymes can phosphorylate in vitro phosphatidylinositol, a 1-phosphatidyl-1D-myo-inositol 4-phosphate and a 1-phosphatidyl-1D-myo-inositol 4,5-bisphosphate, only the later is beleived to be the in vivo substrate (EC 2.7.1.153).

Class II enzymes are monomeric proteins that are distinguished by a carboxy-terminal C2 (CalB) Ca2+-binding domain [PMID 9632630], and are encoded by PIK3C2A, PIK3C2B and PIK3C2G. They accept several types of substrates, and are the only mammalian enzyme thought to catalyze EC 2.7.1.154.

Class III enzymes are heterodimeric, composed of a catalytic subunit (PIK3C3) and a regulatory subunit (PIK3R4). These enzymes, which are homologs of the yeast Vps34p protein, can only phosphorylate an L-1-phosphatidyl-inositol (EC 2.7.1.137).

Reactions in order:
1. a CDP-diacylglycerol + myo-inositol => a 1-phosphatidyl-1D-myo-inositol + CMP + H+ (EC 2.7.8.11; 2.7.8.11-RXN)
   enzyme: phosphatidylinositol synthase, encoded by ITC1587_BCHR10_G29665
2. a 1-phosphatidyl-1D-myo-inositol + ATP => a 1-phosphatidyl-1D-myo-inositol 3-phosphate + ADP + H+ (EC 2.7.1.137; 1-PHOSPHATIDYLINOSITOL-3-KINASE-RXN)
   enzyme: phosphatidylinositol 3-kinase, encoded by ITC1587_BCHR9_G26674, ITC1587_BCHR1_G01856
3. a 1-phosphatidyl-1D-myo-inositol 3-phosphate + ATP => 1-phosphatidyl-1D-myo-inositol 3,5-bisphosphate + ADP + H+ (EC 2.7.1.150; 2.7.1.150-RXN)
   enzyme: phosphatidylinositol-3-phosphate 5-kinase, encoded by ITC1587_BCHR9_G26250, ITC1587_BCHR6_G15746, ITC1587_BCHR10_G31531, ITC1587_BCHR7_G20665, ITC1587_BCHR1_G01474, ITC1587_BCHR8_G24869
   follows step 4
4. 1-phosphatidyl-1D-myo-inositol 3,5-bisphosphate + H2O => a 1-phosphatidyl-1D-myo-inositol 3-phosphate + phosphate (EC 3.1.3; RXN-10938)
   enzyme: PI(3,5)P25'phosphatase, encoded by ITC1587_BCHR9_G26254, ITC1587_BCHR9_G26613, ITC1587_BCHR10_G30451, ITC1587_BCHR3_G05331, ITC1587_BCHR3_G05680, ITC1587_BCHR3_G06083, ITC1587_BCHR3_G06746, ITC1587_BCHRUN_RANDOM_G37612, ITC1587_BCHRUN_RANDOM_G37614, ITC1587_BCHR1_G01920
5. a 1-phosphatidyl-1D-myo-inositol + ATP => a 1-phosphatidyl-1D-myo-inositol 4-phosphate + ADP + H+ (EC 2.7.1.67; 1-PHOSPHATIDYLINOSITOL-KINASE-RXN)
   enzyme: phosphatidylinositol 4-kinase, encoded by ITC1587_BCHR5_G14588, ITC1587_BCHR2_G04855, ITC1587_BCHR3_G05732, ITC1587_BCHR10_G31670, ITC1587_BCHR7_G19899, ITC1587_BCHR6_G17045, ITC1587_BCHR7_G20815, ITC1587_BCHR6_G17584, ITC1587_BCHR4_G10460, ITC1587_BCHR7_G19097, ITC1587_BCHR8_G23009, ITC1587_BCHR8_G23011, ITC1587_BCHR8_G23739, ITC1587_BCHR1_G01982, ITC1587_BCHR9_G25079
   follows step 1
6. a 1-phosphatidyl-1D-myo-inositol 4-phosphate + ATP => a 1-phosphatidyl-1D-myo-inositol 4,5-bisphosphate + ADP + H+ (EC 2.7.1.68; 2.7.1.68-RXN)
   enzyme: phosphatidylinositol 4 phosphate 5 kinase, encoded by ITC1587_BCHR5_G13538, ITC1587_BCHR10_G28526, ITC1587_BCHR2_G03721, ITC1587_BCHR2_G04021, ITC1587_BCHR2_G04387, ITC1587_BCHR2_G04455, ITC1587_BCHR2_G05089, ITC1587_BCHR3_G05322, ITC1587_BCHR10_G30630, ITC1587_BCHR6_G15336, ITC1587_BCHR6_G15666, ITC1587_BCHRUN_RANDOM_G34936, ITC1587_BCHR3_G05792, ITC1587_BCHR3_G07058, ITC1587_BCHR3_G07397, ITC1587_BCHR7_G20685, ITC1587_BCHR11_G33423, ITC1587_BCHR11_G33830, ITC1587_BCHR7_G18949, ITC1587_BCHR4_G10885, ITC1587_BCHR4_G11470, ITC1587_BCHR1_G01160, ITC1587_BCHR8_G24077, ITC1587_BCHR8_G24078, ITC1587_BCHR1_G01880, ITC1587_BCHR5_G13201, ITC1587_BCHR5_G13202, ITC1587_BCHR2_G03437
7. a 1-phosphatidyl-1D-myo-inositol 4,5-bisphosphate + ATP => 1-phosphatidyl-1D-myo-inositol 3,4,5-trisphosphate + ADP + H+ (EC 2.7.1.153; 2.7.1.153-RXN)
   no enzyme is linked to this step in the database
8. a 1-phosphatidyl-1D-myo-inositol 4-phosphate + ATP => a 1-phosphatidyl-1D-myo-inositol 3,4-bisphosphate + ADP + H+ (EC 2.7.1.154; 2.7.1.154-RXN)
   no enzyme is linked to this step in the database
   follows step 5

Genes (62): ITC1587_BCHR10_G29665, ITC1587_BCHR9_G26674, ITC1587_BCHR1_G01856, ITC1587_BCHR9_G26250, ITC1587_BCHR6_G15746, ITC1587_BCHR10_G31531, ITC1587_BCHR7_G20665, ITC1587_BCHR1_G01474, ITC1587_BCHR8_G24869, ITC1587_BCHR9_G26254, ITC1587_BCHR9_G26613, ITC1587_BCHR10_G30451, ITC1587_BCHR3_G05331, ITC1587_BCHR3_G05680, ITC1587_BCHR3_G06083, ITC1587_BCHR3_G06746, ITC1587_BCHRUN_RANDOM_G37612, ITC1587_BCHRUN_RANDOM_G37614, ITC1587_BCHR1_G01920, ITC1587_BCHR5_G14588, ITC1587_BCHR2_G04855, ITC1587_BCHR3_G05732, ITC1587_BCHR10_G31670, ITC1587_BCHR7_G19899, ITC1587_BCHR6_G17045, ITC1587_BCHR7_G20815, ITC1587_BCHR6_G17584, ITC1587_BCHR4_G10460, ITC1587_BCHR7_G19097, ITC1587_BCHR8_G23009, ITC1587_BCHR8_G23011, ITC1587_BCHR8_G23739, ITC1587_BCHR1_G01982, ITC1587_BCHR9_G25079, ITC1587_BCHR5_G13538, ITC1587_BCHR10_G28526, ITC1587_BCHR2_G03721, ITC1587_BCHR2_G04021, ITC1587_BCHR2_G04387, ITC1587_BCHR2_G04455, ITC1587_BCHR2_G05089, ITC1587_BCHR3_G05322, ITC1587_BCHR10_G30630, ITC1587_BCHR6_G15336, ITC1587_BCHR6_G15666, ITC1587_BCHRUN_RANDOM_G34936, ITC1587_BCHR3_G05792, ITC1587_BCHR3_G07058, ITC1587_BCHR3_G07397, ITC1587_BCHR7_G20685, ITC1587_BCHR11_G33423, ITC1587_BCHR11_G33830, ITC1587_BCHR7_G18949, ITC1587_BCHR4_G10885, ITC1587_BCHR4_G11470, ITC1587_BCHR1_G01160, ITC1587_BCHR8_G24077, ITC1587_BCHR8_G24078, ITC1587_BCHR1_G01880, ITC1587_BCHR5_G13201, ITC1587_BCHR5_G13202, ITC1587_BCHR2_G03437
